# Alanine, aspartate and glutamate metabolism - Angustibacter sp. McL0619
KEGG pathway angu00250
Organism: Angustibacter sp. McL0619
Derived from the reference map by orthology, which does not show that the pathway is active here.
Only part of this genome's gene assignments is listed here.
Class: Metabolism > Amino acid metabolism

Reactions
L-Aspartate => N-(L-Arginino)succinate. ATP + L-Citrulline + L-Aspartate <=> AMP + Diphosphate + N-(L-Arginino)succinate (R01954, EC 6.3.4.5). Catalysed by argininosuccinate synthase: argG (ACPPVT_09080).
